Reactions with no subsystem in Lascolabacillus massiliensis DSM 100190
Subsystem of AGORA2 Lascolabacillus massiliensis DSM 100190, a genome-scale metabolic model of Lascolabacillus massiliensis DSM 100190, version 2.01. It holds 1 reaction.

1. bio1
   0.0071953 10-Formyltetrahydrofolate + 0.0071953 2-Demethylmenaquinone 8 + 0.0071953 5-Methyltetrahydrofolate + 0.0071953 acyl carrier protein + 0.0030956 Peptidoglycan polymer (n subunits) + 0.0071953 Adenosylcobalamin + 0.26756 L-alanine + 0.0071953 S-Adenosyl-L-methionine + 0.1934 L-arginine + 0.14833 L-asparagine + 0.14833 L-aspartate + 41.2914 ATP + 0.0071953 Biotin + 0.0071953 calcium(2+) + 0.0071953 Chloride + 0.025117 cardiolipin (tetraoctadecanoyl, n-C18:0) + 0.0071953 CoA + 0.0071953 Co2+ + 0.025039 core oligosaccharide lipid A + 0.026124 CTP + 0.0071953 Cu2+ + 0.056954 L-cysteine + 0.016932 dATP + 0.0099445 dCTP + 0.0099445 dGTP + DNA replication + 0.02504 dTDP-L-rhamnose + 0.016932 dTTP + 0.0071953 FAD + 0.0071953 Fe2+ + 0.0071953 Fe3+ + 0.0071953 FMN + 0.261 L-glutamine + 0.261 L-glutamate + 0.40933 Glycine + 0.0071953 Reduced glutathione + 0.042403 GTP + 41.257 H+ + 0.081948 L-histidine + 0.27043 L-isoleucine + 0.0071953 potassium + 0.02504 KDO(2)-lipid IV(A) with laurate + 0.34746 L-leucine + 0.3237 L-lysine + 0.1135 L-methionine + 0.0071953 magnesium + 0.0071953 Mn2+ + 0.0071953 Menaquinone 8 + 0.0071953 NAD+ + 0.0071953 NADP+ + 0.025117 phosphatidylethanolamine (dioctadecanoyl, n-C18:0) + 0.025117 Phosphatidylglycerol (dioctadecanoyl, n-C18:0) + 0.17619 L-phenylalanine + 0.0071953 Protoheme + 0.16103 L-proline + Protein biosynthesis + 0.0071953 Putrescine + 0.0071953 Pyridoxal 5-phosphate + 0.0071953 Ubiquinone-8 + 0.0071953 Riboflavin + RNA transcription + 0.21675 L-serine + 0.0071953 Siroheme + 0.0071953 sulfate + 0.0071953 Spermidine + 0.0071953 5,6,7,8-Tetrahydrofolate + 0.0071953 Thiamine diphosphate + 0.18684 L-threonine + 0.054496 L-tryptophan + 0.11104 L-tyrosine + 0.0071953 UDP-N-acetyl-alpha-D-glucosamine(2-) + 0.0030956 Undecaprenyl diphosphate + 0.028225 UTP + 0.30772 L-valine + 0.0071953 Zinc → 0.012382 Peptidoglycan polymer (n-1 subunits) + 41.257 ADP + 0.0071953 apoprotein + Produced biomass + 0.0071953 Cobinamide + 0.0071953 5,6-Dimethylbenzimidazole + 45.354 H2O + 41.2498 phosphate + 0.1849 Diphosphate  (cytoplasm)